Organism: Arabidopsis thaliana
Source: MapMan bin assignment (MapMan store resource 532)

SOS3-SOS2 (4):
CBL10, CIPK8, SOS2, SOS3

Sodium:proton antiporter (2):
- NHX8 (Na+/H+ exchanger 8)
- SOS1 (sodium proton exchanger, putative (NHX7) (SOS1))

Pyridoxal kinase (1):
SOS4

Regulatory factor (1):
SOS5

MapMan bin: External stimuli response > salinity > SOS (Salt Overly Sensitive) signalling pathway
Identifier: 26.6.1
Parent bin: External stimuli response > salinity
Child terms with annotated genes: External stimuli response > salinity > SOS (Salt Overly Sensitive) signalling pathway > SOS3-SOS2 signalling (4); External stimuli response > salinity > SOS (Salt Overly Sensitive) signalling pathway > sodium:proton antiporter (SOS1) (2); External stimuli response > salinity > SOS (Salt Overly Sensitive) signalling pathway > pyridoxal kinase (SOS4/SNO1) (1); External stimuli response > salinity > SOS (Salt Overly Sensitive) signalling pathway > regulatory factor (SOS5) (1)
